Organism: Saccharum spontaneum
Source: MapMan bin assignment (PLAZA 5.0)

Genes assigned to this bin (4):
Sspon.06G0006940-1A, Sspon.06G0006940-3C, Sspon.06G0006940-2B, Sspon.06G0006940-4D

MapMan bin: Cell wall organisation > cell wall proteins > hydroxyproline-rich glycoprotein activities > arabinogalactan-protein activities > arabinogalactan protein glycosylation > hydroxyproline-O-galactosyltransferase (HPGT)
Identifier: 21.4.1.1.5.2
Parent bin: Cell wall organisation > cell wall proteins > hydroxyproline-rich glycoprotein activities > arabinogalactan-protein activities > arabinogalactan protein glycosylation
